Lysine degradation in Halobacillus sp. BAB-2008
Subsystem of Halobacillus_sp_CORRECTED (javiersolerasanchez/TFG_MicrobialCommunity), a genome-scale metabolic model of Halobacillus sp. BAB-2008. It holds 4 reactions and 11 genes.
The model file names no subsystems; reactions are grouped by the subsystem or pathway that their identifiers have in BiGG, VMH, KEGG or MetaCyc, so a group may be only a fragment of its pathway.

- NADH + H+ + Crotonyl-CoA <=> NAD + Butyryl-CoA in the cytosol_0. Butanoyl-CoA:(acceptor) 2,3-oxidoreductase (EC 1.3.1.44, 1.3.8.1), encoded by fig|1246484.3.peg.2646 or fig|1246484.3.peg.53 or fig|1246484.3.peg.3679 or fig|1246484.3.peg.327 or fig|1246484.3.peg.1764 or fig|1246484.3.peg.2022 or fig|1246484.3.peg.51 or fig|1246484.3.peg.2663 or fig|1246484.3.peg.52.
- D-Lysine [cytosol] + 2-Oxo acid [cytosol] <=> H+ [cytosol_0] + 2-Oxo-6-aminocaproate [cytosol_0] + D-Amino acid [cytosol]. Reaction Added from: gene association: original name:D-Lysine:2-oxocarboxylate aminotransferase added from:Halobacillus_sp__BAB-2008_SEED_model (EC 2.6.1.21), no gene assigned.
- 2-Oxo-6-aminocaproate => H2O + H+ + delta1-Piperideine-2-carboxylate in the cytosol_0. 6-Amino-2-oxohexanoate cyclation, no gene assigned.
- L-Lysine + H+ => CO2 + Cadaverine in the cytosol_0. L-Lysine carboxy-lyase (EC 4.1.1.18), encoded by fig|1246484.3.peg.637 or fig|1246484.3.peg.3369.